Methionine biosynthesis in Halosegnis sp. DT85

Genome GCF_029338355.1 (Euryarchaeota); 6 of 10 orthologous groups present.

- ThrA, Homoserine dehydrogenase (COG0460; EC 1.1.1.3): P2T37_RS05495 (WP_276235791.1, 315 aa)
- MetC, Cystathionine gamma-synthase (COG0626; EC 2.5.1.48): P2T37_RS14420 (WP_276234658.1, 387 aa)
- MET2, Homoserine O-acetyltransferase (COG2021; EC 2.3.1.31): P2T37_RS06870 (WP_276236058.1, 397 aa)
- MET17, O-acetylhomoserine sulfhydrylase (COG2873; EC 2.5.1.49): P2T37_RS02405 (WP_276235157.1, 431 aa), P2T37_RS06865 (WP_276236057.1, 425 aa)
- MetE, Methionine synthase II (cobalamin-independent) (COG0620; EC 2.1.1.14): P2T37_RS14455 (WP_276234665.1, 329 aa), P2T37_RS14460 (WP_276234666.1, 357 aa)
- MetK2, Archaeal S-adenosylmethionine synthetase (COG1812; EC 2.5.1.6): P2T37_RS00270 (WP_276234705.1, 404 aa)
Not found in this genome: MetA (COG1897), MetH1 (COG0646), MetH2 (COG1410), MetK (COG0192)
